Arginine and proline metabolism in Acinetobacter dispersus
Subsystem of 70348.3 (emmamglass/ProbioticsAndWomensHealth), a genome-scale metabolic model of Acinetobacter dispersus. It holds 39 reactions and 47 genes.
The model file names no subsystems; reactions are grouped by the subsystem or pathway that their identifiers have in BiGG, VMH, KEGG or MetaCyc, so a group may be only a fragment of its pathway.
Identifiers like ads:FPL17_08920 are KEGG genes, often of other species, which seem to stand in for this genome's matching genes.

1. Succinyl-Coa:L-Arginine N2-Succinyltransferase (rxn33032_c), EC 2.3.1.109
   L-Arginine + Succinyl-CoA => N2-Succinyl-L-arginine + CoA + H+  (cytosol)
   Genes: ads:FPL17_08920 or ads:FPL17_01860

2. N2-Succinyl-L-Arginine Iminohydrolase (Decarboxylating) (rxn33730_c), EC 2.6.1.69, 3.5.3.23
   2 H2O + 2 H+ + N2-Succinyl-L-arginine => N2-Succinyl-L-ornithine + CO2 + 2 NH3  (cytosol)
   Genes: ads:FPL17_08910

3. N2-Succinyl-L-Ornithine:2-Oxoglutarate 5-Aminotransferase (rxn33174_c), EC 2.6.1.13, 2.6.1.81
   2-Oxoglutarate + N2-Succinyl-L-ornithine <=> L-Glutamate + N-Succinyl-L-glutamate 5-semialdehyde  (cytosol)
   Genes: ads:FPL17_08925

4. 2-N-acetyl-L-ornithine:L-glutamate N-acetyltransferase (rxn38121_c), EC 2.3.1.35
   N-Acetylornithine + L-Glutamate <=> Ornithine + N-Acetyl-L-glutamate  (cytosol)
   Genes: ads:FPL17_10825

5. L-Ornithine Ammonia-Lyase (Cyclizing; L-Proline-Forming) (rxn00471_c), EC 4.3.1.12
   Ornithine => L-Proline + NH3  (cytosol)
   Genes: car:cauri_1343

6. 1-pyrroline-5-carboxylate reductase (rxn38909_c), EC 1.5.1.2
   NADP + L-Proline <=> NADPH + 2 H+ + 1-Pyrroline-5-carboxylate  (cytosol)
   Genes: ads:FPL17_11085

7. 1-pyrroline-5-carboxylate reductase (rxn38910_c), EC 1.5.1.2
   NAD + L-Proline <=> NADH + 2 H+ + 1-Pyrroline-5-carboxylate  (cytosol)
   Genes: ads:FPL17_11085

8. Ornithine Decarboxylase (rxn31977_c), EC 4.1.1.17
   Ornithine + H+ => CO2 + Putrescine  (cytosol)
   Genes: nsh:GXM_10276

9. glutamate putrescine ligase (rxn05123_c), EC 6.3.1.11
   Putrescine + ATP + L-Glutamate => gamma-L-Glutamylputrescine + ADP + Phosphate + H+  (cytosol)
   Genes: ads:FPL17_18450

10. rxn05124 (rxn05124_c), EC 1.4.3.-, 1.4.3.M3
   H2O + O2 + gamma-L-Glutamylputrescine => gamma-glutamyl-gamma-butyraldehyde + NH3 + H2O2  (cytosol)
   Genes: bac:BamMC406_5161 or ads:FPL17_06890

11. rxn05126 (rxn05126_c), EC 1.2.1.-
   gamma-glutamyl-gamma-butyraldehyde + H2O + NAD <=> gamma-Glutamyl-GABA + NADH + 2 H+  (cytosol)
   Genes: ads:FPL17_13705

12. gamma-glutamyl-gamma aminobutyric acid dehydrogenase (rxn05127_c), EC 1.2.1.-
   H2O + NADP + gamma-glutamyl-gamma-butyraldehyde <=> NADPH + 2 H+ + gamma-Glutamyl-GABA  (cytosol)
   Genes: ads:FPL17_13705

13. Acetyl-Coa:Putrescine N-Acetyltransferase (rxn00855_c), EC 2.3.1.57
   Acetyl-CoA + Putrescine => N-Acetylputrescine + CoA + H+  (cytosol)
   Genes: bmur:ABE28_010245 or nib:GU926_15540

14. N-Acetylputrescine:oxygen (rxn31997_c), EC 1.4.3.4
   H2O + O2 + N-Acetylputrescine => NH3 + H2O2 + N4-Acetylaminobutanal  (cytosol)
   Genes: ads:FPL17_05220 or tom:BWR18_15485

15. N4-Acetylaminobutanal:NAD+ oxidoreductase (rxn33696_c), EC 1.2.1.3
   N4-Acetylaminobutanal + H2O + NAD <=> 4-Acetamidobutanoate + NADH + 2 H+  (cytosol)
   Genes: bxe:Bxe_A0172 or lfu:HR49_02810

16. putrescine:pyruvate aminotransferase (rxn14077_c), EC 2.6.1.-, 2.6.1.113, 2.6.1.29
   Pyruvate + Putrescine <=> L-Alanine + 4-Aminobutanal  (cytosol)
   Genes: ads:FPL17_13670

17. 4-Aminobutyraldehyde:NAD+ oxidoreductase (rxn33132_c), EC 1.2.1.3
   4-Aminobutanal + H2O + NADP <=> NADPH + 2 H+ + GABA  (cytosol)
   Genes: bxe:Bxe_A0172 or lfu:HR49_02810

18. 1-pyrroline dehydrogenase (rxn30209_c), EC 1.2.1.-, 1.2.1.19, 1.2.1.3
   H2O + NAD + 4-Aminobutanal <=> NADH + 2 H+ + GABA  (cytosol)
   Genes: bxe:Bxe_A0172 or lfu:HR49_02810

19. Carbamoyl-phosphate:L-ornithine carbamoyltransferase (rxn28051_c), EC 2.1.3.3
   Ornithine + Carbamoylphosphate => Phosphate + H+ + Citrulline  (cytosol)
   Genes: ads:FPL17_06110

20. N-acetyl-L-citrulline amidohydrolase (rxn28377_c), EC 3.5.1.16
   N-Acetyl-L-citrulline + H2O <=> Acetate + Citrulline  (cytosol)
   Genes: ads:FPL17_13700

21. 2-N-acetyl-L-ornithine amidohydrolase (rxn30596_c), EC 3.5.1.14, 3.5.1.16
   H2O + N-Acetylornithine <=> Acetate + Ornithine  (cytosol)
   Genes: ads:FPL17_13700

22. ACETYLGLUTKIN-RXN (rxn30332_c), EC 2.7.2.8
   ATP + N-Acetyl-L-glutamate <=> ADP + n-acetylglutamyl-phosphate  (cytosol)
   Genes: ads:FPL17_09815

23. N-Acetyl-G-Glutamyl-Phosphate Reductase, Irreversible, Mitochondrial (rxn30339_c), EC 1.2.1.38
   n-acetylglutamyl-phosphate + NADPH + H+ <=> 2-Acetamido-5-oxopentanoate + NADP + Phosphate  (cytosol)
   Genes: ads:FPL17_04585

24. 2-N-acetyl-L-ornithine:2-oxoglutarate 5-aminotransferase (rxn30089_c), EC 2.6.1.11
   2-Oxoglutarate + N-Acetylornithine <=> L-Glutamate + 2-Acetamido-5-oxopentanoate  (cytosol)
   Genes: ads:FPL17_04415

25. Amino-Acid N-Acetyltransferase (rxn33610_c), EC 2.3.1.1
   Acetyl-CoA + L-Glutamate => CoA + H+ + N-Acetyl-L-glutamate  (cytosol)
   Genes: ads:FPL17_10825 or ads:FPL17_14070 or msa:Mycsm_02525 or rfa:A3L23_02664 or tfr:BR63_01480 or aaq:AOC05_16360

26. N-Succinyl-L-Glutamate Amidohydrolase (rxn32708_c), EC 3.5.1.96
   N-Succinyl-L-glutamate + H2O <=> L-Glutamate + Succinate  (cytosol)
   Genes: ads:FPL17_08905

27. L-erythro-4-Hydroxyglutamate:2-oxoglutarate aminotransferase (rxn32253_c), EC 2.6.1.1, 2.6.1.23
   (2S,4R)-2-amino-4-hydroxypentanedioate + 2-Oxoglutarate <=> (2R)-2-hydroxy-4-oxopentanedioate + L-Glutamate  (cytosol)
   Genes: ads:FPL17_01245

28. L-Glutamate 5-semialdehyde:NAD+ oxidoreductase (rxn33820_c), EC 1.2.1.88, 1.5.1.12
   H2O + NAD + L-Glutamate5-semialdehyde <=> NADH + L-Glutamate + 2 H+  (cytosol)
   Genes: ads:FPL17_06770

29. ATP-L-glutamate 5-phosphotransferase (rxn38123_c), EC 2.7.2.11
   ATP + L-Glutamate <=> ADP + L-Glutamyl 5-phosphate  (cytosol)
   Genes: ads:FPL17_01305

30. Glutamate-5-Semialdehyde Dehydrogenase, Glyoxysome (rxn34567_c), EC 1.2.1.41
   L-Glutamyl 5-phosphate + NADPH + H+ => L-Glutamate5-semialdehyde + NADP + Phosphate  (cytosol)
   Genes: ads:FPL17_16940

31. N-Succinyl-L-Glutamate 5-Semialdehyde:Nad+ Oxidoreductase (rxn32844_c), EC 1.2.1.-, 1.2.1.71
   N-Succinyl-L-glutamate 5-semialdehyde + H2O + NAD <=> NADH + 2 H+ + N-Succinyl-L-glutamate  (cytosol)
   Genes: ads:FPL17_08915

32. Urea:carbon-dioxide ligase (ADP-forming) (rxn35318_c), EC 6.3.4.6
   ATP + Urea + H2CO3 <=> Allophanate + ADP + Phosphate + H+  (cytosol)
   Genes: aug:URS_1951 or ads:FPL17_04770 or adv:DJ533_07135

33. Urea-1-carboxylate amidohydrolase (rxn00002_c), EC 3.5.1.54
   Allophanate + H2O + 3 H+ => 2 CO2 + 2 NH3  (cytosol)
   Genes: acb:A1S_1269 or ads:FPL17_04765 or ndp:E2C04_14660

34. 1-Pyrroline-4-hydroxy-2-carboxylate aminohydrolase (decyclizing) (rxn01635_c), EC 3.5.4.22
   2,5-Dioxopentanoate + NH3 => 1-Pyrroline-4-hydroxy-2-carboxylate + H2O + H+  (cytosol)
   Genes: bmeg:BG04_5802

35. 4-Guanidinobutanamide amidohydrolase (rxn38142_c), EC 3.5.1.4
   4-Guanidinobutanamide + H2O => 4-Guanidinobutanoate + NH3  (cytosol)
   Genes: lagg:B0E33_10030 or ads:FPL17_06420 or ads:FPL17_09155 or vei:Veis_0353

36. AGMATINE-DEIMINASE-RXN (rxn30602_c), EC 3.5.3.12
   Agmatine + H2O => N-Carbamoylputrescine + NH3  (cytosol)
   Genes: agu:AS4_09890

37. L-erythro-4-Hydroxyglutamate:NAD+ oxidoreductase (rxn03424_c), EC 1.5.1.12, 1.5.99.8
   4-Hydroxy-L-glutamate + NADH + 2 H+ <=> L-4-Hydroxyglutamatesemialdehyde + H2O + NAD  (cytosol)
   Genes: ads:FPL17_06770

38. HPROa (rxn30397_c), EC 1.5.1.2
   trans-4-Hydroxy-L-proline + NAD <=> 3-Hydroxy-L-1-pyrroline-5-carboxylate + NADH + 2 H+  (cytosol)
   Genes: ads:FPL17_11085

39. L-hydroxyproline dehydrogenase (NADP) (rxn30398_c), EC 1.5.1.2
   NADP + trans-4-Hydroxy-L-proline <=> NADPH + 2 H+ + 3-Hydroxy-L-1-pyrroline-5-carboxylate  (cytosol)
   Genes: ads:FPL17_11085